Organism: Fusarium odoratissimum. Proteins placed by automatic annotation (unreviewed entries).

Sub-pathway: UMP from orotate
Step 1 of 2: orotate phosphoribosyltransferase (EC 2.4.2.10). Genes: FOC4_g10011936 (N1R708)
  orotidine 5'-phosphate + diphosphate = orotate + 5-phospho-alpha-D-ribose 1-diphosphate [RHEA:10380]

Not placed at a step:
Member: dihydroorotate oxidase (fumarate) (EC 1.3.98.1). Genes: FOC4_g10003195 (N1RVL1)
  (S)-dihydroorotate + fumarate = orotate + succinate [RHEA:30059]
Other members. Genes: FOC4_g10012832 (N1RSQ8)

Pathway: UMP biosynthesis via de novo pathway (pyrimidine metabolism) in Fusarium odoratissimum.
